Malonyl-CoA biosynthesis in Stutzerimonas stutzeri A1501

Class: Lipid metabolism. Proteins placed by automatic annotation (unreviewed entries).

Sub-pathway: malonyl-CoA from acetyl-CoA
Step 1 of 1: biotin carboxylase (EC 6.3.4.14). Genes: accC (PST_3274, A4VPK4)
  N(6)-biotinyl-L-lysyl-[protein] + hydrogencarbonate + ATP = N(6)-carboxybiotinyl-L-lysyl-[protein] + ADP + phosphate + H(+) [RHEA:13501]
